RNA processing > pre-mRNA splicing > U2-type-intron-specific major spliceosome > U1 small nuclear ribonucleoprotein particle (snRNP) > accessory protein activities > pre-mRNA-processing protein (PRP39)
Brassica napus, MapMan bin assignment (PLAZA 5.0)

Identifier: 16.2.1.1.5.3
Parent bin: RNA processing > pre-mRNA splicing > U2-type-intron-specific major spliceosome > U1 small nuclear ribonucleoprotein particle (snRNP) > accessory protein activities

Genes assigned to this bin (6):
A06p45960, A08p37110, A10p02540, C05p02340, C07p29630, C08p00900
